A KEGG organism pathway
Organism: Lacticaseibacillus chiayiensis (Prokaryotes > Bacteria > Bacilli > Lacticaseibacillus)
Genes are placed on KEGG's reference pathway by orthology. The organism may not use every step.

[Reaction sequence 1]
1) D-Glucose 1-phosphate => dTDP-glucose. dTTP + D-Glucose 1-phosphate <=> Diphosphate + dTDP-glucose (R02328, EC 2.7.7.24). Catalysed by glucose-1-phosphate thymidylyltransferase: rfbA (KG086_08940).
2) dTDP-glucose => dTDP-4-oxo-6-deoxy-D-glucose. dTDP-glucose <=> dTDP-4-oxo-6-deoxy-D-glucose + H2O (R06513, EC 4.2.1.46). Catalysed by dTDP-glucose 4,6-dehydratase: rfbB (KG086_08930).
3) dTDP-4-oxo-6-deoxy-D-glucose <=> dTDP-4-dehydro-beta-L-rhamnose (R06514, EC 5.1.3.13). Catalysed by dTDP-4-dehydrorhamnose 3,5-epimerase: rfbC (KG086_08935).
4) dTDP-4-dehydro-beta-L-rhamnose => dTDP-L-rhamnose. dTDP-L-rhamnose + NADP+ <=> dTDP-4-dehydro-beta-L-rhamnose + NADPH + H+ (R02777, EC 1.1.1.133). Catalysed by dTDP-4-dehydrorhamnose reductase: rfbD (KG086_08925).

The pathway described above: Polyketide sugar unit biosynthesis - Lacticaseibacillus chiayiensis
KEGG pathway lchi00523
Class: Metabolism > Metabolism of terpenoids and polyketides

[Modules complete in this genome]
  dTDP-L-Rha biosynthesis, Glc-1P => dTDP-L-Rha (M00793)
